Glycine, serine and threonine metabolism in Sulfuritalea hydrogenivorans sk43H DSM 22779
Subsystem of EMBL GEMs Sulfuritalea hydrogenivorans sk43H DSM 22779, a genome-scale metabolic model of Sulfuritalea hydrogenivorans sk43H DSM 22779. It holds 3 reactions and 2 genes.
The model file names no subsystems; reactions are grouped by the subsystem or pathway that their identifiers have in BiGG, VMH, KEGG or MetaCyc, so a group may be only a fragment of its pathway.

reaction | equation | compartment | EC | gene rule | PMID
L-cysteine | Hydrogen sulfide + L-Serine → L-Cysteine + H2O | cytosol | 4.2.1.22 | WP_070099330.1 | -
Dihydrolipoamide dehydrogenase | NAD+ + Dihydrolipoyl carrier protein LarG → H+ + NADH + Lipoyl carrier protein LarG | cytosol | - | - | -
SER AL | L-Serine → H+ + Pyruvate + Ammonia | cytosol | 4.3.1.19 | WP_041101209.1 | -